Nucleotide salvage pathway in Streptococcus pleomorphus DSM 20574
Subsystem of AGORA2 Streptococcus pleomorphus DSM 20574, a genome-scale metabolic model of Streptococcus pleomorphus DSM 20574, version 2.01. It holds 3 reactions and 2 genes.

1. Adenine Phosphoribosyltransferase (ADPT), EC 2.4.2.7, 2.4.2.8
   Adenine + 5-Phospho-alpha-D-ribose 1-diphosphate → AMP + Diphosphate  (cytosol)
   Genes: g.207294.CDS.709

2. Guanine Phosphoribosyltransferase (GUAPRT), EC 2.4.2.22, 2.4.2.7, 2.4.2.8
   Guanine + 5-Phospho-alpha-D-ribose 1-diphosphate → GMP + Diphosphate  (cytosol)
   Genes: g.207294.CDS.1582

3. Hypoxanthine Phosphoribosyltransferase (Hypoxanthine) (HXPRT), EC 2.4.2.8
   Hypoxanthine + 5-Phospho-alpha-D-ribose 1-diphosphate → IMP + Diphosphate  (cytosol)
   Genes: g.207294.CDS.1582

Genes: g.207294.CDS.709, g.207294.CDS.1582